Sec pathway in Haloprofundus halobius SEDH52

Genome GCF_020097835.1 (Euryarchaeota); 4 of 9 orthologous groups present.

- SecY, Preprotein translocase subunit SecY (COG0201): LAQ74_RS01920 (WP_224334324.1, 501 aa)
- Srp, Signal recognition particle GTPase Srp/Ffh (COG0541): LAQ74_RS14495 (WP_224333240.1, 460 aa)
- FtsY, Signal recognition particle GTPase FtsY (COG0552): LAQ74_RS14505 (WP_224333242.1, 454 aa)
- Oxa1, Archaeal membrane insertase Oxa1/YidC (COG1422): LAQ74_RS02790 (WP_224334787.1, 313 aa)
Not found in this genome: SecA (COG0653), SecB (COG1952), SecE (COG0690), SecG (COG1314), YidC (COG0706)
